Siroheme biosynthesis in Herbidospora solisilvae

Class: Porphyrin-containing compound metabolism. Proteins placed by automatic annotation (unreviewed entries).

Sub-pathway: sirohydrochlorin from precorrin-2
Step 1 of 1: precorrin-2 dehydrogenase (EC 1.3.1.76). Genes: cobA (GT755_25550, A0A7C9P1P4)
  precorrin-2 + NAD(+) = sirohydrochlorin + NADH + 2 H(+) [RHEA:15613]
